# Vradi06g14400 targets

Organism: Vigna radiata
Source: PlantRegMap
Method: promoter motif matches that lie in conserved elements or pass the FunTFBS conservation filter

Targets with a functional binding site (FunTFBS) (163):
Vradi0007s00850 Vradi0007s01660 Vradi0007s01710 Vradi0023s00610 Vradi0048s00670 Vradi0073s00380 Vradi0100s00390 Vradi0129s00090 Vradi0153s00440 Vradi0158s00560 Vradi0165s00140 Vradi0183s00290 Vradi0198s00100 Vradi01g04170 Vradi01g05750 Vradi01g05770 Vradi01g07930 Vradi01g09370 Vradi01g10690 Vradi01g14450 Vradi0279s00050 Vradi0293s00010 Vradi02g01690 Vradi02g02800 Vradi02g04290
Vradi02g05410 Vradi02g05620 Vradi02g06650 Vradi02g06710 Vradi02g08410 Vradi02g08700 Vradi02g09640 Vradi02g09660 Vradi02g09990 Vradi02g12230 Vradi02g12400 Vradi02g13080 Vradi02g13470 Vradi02g14430 Vradi0319s00050 Vradi0324s00010 Vradi0335s00050 Vradi0361s00090 Vradi0365s00030 Vradi0369s00030 Vradi0384s00040 Vradi03g00040 Vradi03g00250 Vradi03g01800 Vradi03g03020
Vradi03g03420 Vradi03g07880 Vradi03g07900 Vradi03g08040 Vradi03g08070 Vradi03g08200 Vradi03g08480 Vradi03g09590 Vradi04g02000 Vradi04g03060 Vradi04g03630 Vradi04g09250 Vradi04g09460 Vradi04g09860 Vradi04g09960 Vradi05g01840 Vradi05g02290 Vradi05g08130 Vradi05g09090 Vradi05g09350 Vradi05g12240 Vradi05g12690 Vradi05g13900 Vradi05g13950 Vradi05g14480
Vradi05g15430 Vradi05g18970 Vradi05g19940 Vradi05g20340 Vradi05g22880 Vradi05g23050 Vradi06g04110 Vradi06g04700 Vradi06g05100 Vradi06g05550 Vradi06g07230 Vradi06g09410 Vradi06g10780 Vradi06g14670 Vradi07g01460 Vradi07g02720 Vradi07g03170 Vradi07g08320 Vradi07g08840 Vradi07g10590 Vradi07g12200 Vradi07g12230 Vradi07g12420 Vradi07g13200 Vradi07g13280
Vradi07g14880 Vradi07g16260 Vradi07g18980 Vradi07g19380 Vradi07g19400 Vradi07g20100 Vradi07g21270 Vradi07g21760 Vradi07g23000 Vradi07g23010 Vradi07g24110 Vradi07g27980 Vradi07g28000 Vradi07g28750 Vradi08g01580 Vradi08g01760 Vradi08g03570 Vradi08g08900 Vradi08g12120 Vradi08g12310 Vradi08g16590 Vradi08g17710 Vradi08g17780 Vradi08g17830 Vradi08g18520
Vradi08g18690 Vradi08g18800 Vradi08g19370 Vradi08g21340 Vradi09g00150 Vradi09g00580 Vradi09g00880 Vradi09g02820 Vradi09g03080 Vradi09g05630 Vradi09g06200 Vradi09g06950 Vradi09g07010 Vradi09g08230 Vradi09g09460 Vradi10g01270 Vradi10g03110 Vradi10g04630 Vradi10g05520 Vradi10g06640 Vradi10g07410 Vradi10g07430 Vradi10g09050 Vradi10g09980 Vradi10g10530
Vradi10g13440 Vradi11g00930 Vradi11g01220 Vradi11g03680 Vradi11g05220 Vradi11g05710 Vradi11g05760 Vradi11g06160 Vradi11g07310 Vradi11g07610 Vradi11g10120 Vradi11g11020 Vradi11g13130

Targets with a motif in a conserved element (325):
Vradi09g01190, Vradi03g00900, Vradi0187s00030, Vradi10g10010, Vradi06g00660, Vradi04g09000, Vradi05g13250, Vradi08g22380, Vradi02g03830, Vradi06g04670, Vradi0171s00140, Vradi03g06790, Vradi11g01620, Vradi06g03720, Vradi10g01280, Vradi11g07820, Vradi0007s00340, Vradi0111s00360, Vradi05g01920, Vradi11g11480, Vradi07g23090, Vradi11g04060, Vradi11g08370, Vradi06g00510, Vradi08g17200,
Vradi07g15150, Vradi06g01510, Vradi06g05850, Vradi02g02010, Vradi05g18090, Vradi03g01580, Vradi11g07150, Vradi04g05290, Vradi11g05130, Vradi07g27900, Vradi06g12970, Vradi10g07980, Vradi0165s00040, Vradi04g02980, Vradi0086s00550, Vradi0023s00150, Vradi0396s00020, Vradi01g03720, Vradi11g08560, Vradi05g16620, Vradi06g01160, Vradi06g09790, Vradi11g12290, Vradi02g00540, Vradi09g09240,
Vradi10g11450, Vradi01g04660, Vradi06g16990, Vradi10g04540, Vradi05g08460, Vradi01g07910, Vradi03g03040, Vradi02g11830, Vradi09g09910, Vradi05g12830, Vradi0367s00030, Vradi07g01140, Vradi05g08470, Vradi11g08930, Vradi06g02540, Vradi0215s00230, Vradi0083s00380, Vradi0339s00010, Vradi03g05080, Vradi07g11800, Vradi05g03130, Vradi0393s00120, Vradi06g04540, Vradi08g11790, Vradi07g24980,
Vradi03g08390, Vradi08g15890, Vradi01g05450, Vradi07g05700, Vradi08g03050, Vradi0407s00020, Vradi11g12640, Vradi06g14040, Vradi05g23400, Vradi07g21510, Vradi08g11410, Vradi10g12550, Vradi0215s00220, Vradi0184s00330, Vradi08g00040, Vradi10g01970, Vradi0238s00120, Vradi02g05930, Vradi02g13990, Vradi07g17390, Vradi07g27110, Vradi03g05130, Vradi11g04890, Vradi02g02830, Vradi07g27750,
Vradi07g05770, Vradi08g05930, Vradi06g16840, Vradi11g08600, Vradi02g12110, Vradi08g17170, Vradi04g00160, Vradi0051s00010, Vradi05g22260, Vradi03g06410, Vradi06g00820, Vradi11g08310, Vradi03g08310, Vradi08g06530, Vradi05g17290, Vradi07g09500, Vradi0086s00070, Vradi07g16080, Vradi01g13470, Vradi0332s00090, Vradi06g02520, Vradi10g11350, Vradi07g23200, Vradi07g08920, Vradi08g09440,
Vradi02g11860, Vradi06g01990, Vradi08g15220, Vradi05g01890, Vradi08g19010, Vradi0095s00150, Vradi06g11250, Vradi05g16360, Vradi06g09750, Vradi0390s00020, Vradi11g11340, Vradi09g00630, Vradi05g04600, Vradi06g15030, Vradi01g03470, Vradi05g21900, Vradi10g03150, Vradi11g05190, Vradi05g13790, Vradi0270s00030, Vradi02g07500, Vradi09g02080, Vradi07g21950, Vradi11g09600, Vradi11g07660,
Vradi03g06720, Vradi0239s00130, Vradi11g06620, Vradi0007s00730, Vradi07g30690, Vradi08g08140, Vradi01g11140, Vradi08g23250, Vradi08g01750, Vradi07g29460, Vradi07g23420, Vradi07g05320, Vradi04g01770, Vradi05g02160, Vradi10g12060, Vradi08g17920, Vradi06g09710, Vradi0268s00110, Vradi09g07920, Vradi09g07610, Vradi04g10210, Vradi09g06370, Vradi10g00930, Vradi02g09120, Vradi0122s00310,
Vradi0215s00360, Vradi0329s00030, Vradi01g01140, Vradi05g15240, Vradi05g09590, Vradi0222s00120, Vradi0385s00020, Vradi0273s00220, Vradi0083s01010, Vradi03g10270, Vradi07g27090, Vradi10g05940, Vradi11g08690, Vradi07g11810, Vradi04g06240, Vradi0253s00050, Vradi02g09350, Vradi07g25370, Vradi0023s00840, Vradi06g05200, Vradi03g06210, Vradi03g09200, Vradi02g03290, Vradi07g15400, Vradi05g14840,
Vradi02g04520, Vradi02g07510, Vradi11g05810, Vradi08g02840, Vradi06g08950, Vradi01g04040, Vradi02g07520, Vradi06g01170, Vradi03g08620, Vradi06g14350, Vradi03g07140, Vradi07g00550, Vradi03g00840, Vradi02g07090, Vradi06g12350, Vradi06g03760, Vradi02g03280, Vradi11g03900, Vradi02g14560, Vradi0421s00020, Vradi10g02120, Vradi04g05550, Vradi03g03830, Vradi06g16720, Vradi08g21550,
Vradi02g12540, Vradi07g12910, Vradi09g04300, Vradi01g11040, Vradi04g02810, Vradi0413s00010, Vradi04g07590, Vradi01g10720, Vradi07g30900, Vradi05g11180, Vradi05g17190, Vradi0083s01090, Vradi07g24370, Vradi11g07790, Vradi01g03290, Vradi02g03180, Vradi02g13710, Vradi02g01380, Vradi11g08250, Vradi08g21700, Vradi02g03550, Vradi07g26860, Vradi06g16680, Vradi02g08900, Vradi0180s00210,
Vradi07g27500, Vradi07g20410, Vradi03g07070, Vradi11g06170, Vradi08g05240, Vradi07g19880, Vradi03g06230, Vradi08g21260, Vradi05g08160, Vradi0083s01200, Vradi06g16530, Vradi0007s02270, Vradi08g22240, Vradi02g03670, Vradi0179s00330, Vradi01g06660, Vradi08g17270, Vradi02g11390, Vradi11g03580, Vradi07g30810, Vradi05g17800, Vradi07g09880, Vradi08g08270, Vradi09g05490, Vradi04g10690,
Vradi11g05020, Vradi03g03520, Vradi0390s00050, Vradi02g01650, Vradi05g02690, Vradi08g16370, Vradi08g12600, Vradi05g23200, Vradi08g12880, Vradi07g27810, Vradi08g20800, Vradi06g15010, Vradi06g09740, Vradi0183s00150, Vradi04g03140, Vradi11g07140, Vradi03g02180, Vradi05g13660, Vradi08g17760, Vradi11g05580, Vradi05g03120, Vradi11g03430, Vradi08g23340, Vradi08g13880, Vradi0149s00130,
Vradi08g04440, Vradi02g01490, Vradi06g14180, Vradi01g02700, Vradi10g12210, Vradi06g07340, Vradi10g08650, Vradi07g28820, Vradi07g29700, Vradi07g04480, Vradi0179s00100, Vradi08g15390, Vradi05g02870, Vradi03g06780, Vradi11g01180, Vradi04g05060, Vradi0264s00180, Vradi05g20070, Vradi11g09870, Vradi06g13480, Vradi05g19550, Vradi06g05060, Vradi0297s00050, Vradi09g05130, Vradi09g01060
